Organism: Larkinella terrae. Proteins placed by automatic annotation (unreviewed entries).

Sub-pathway: S-adenosyl-L-methionine from L-methionine
Step 1 of 1: methionine adenosyltransferase (EC 2.5.1.6). Genes: metK (GJJ30_30560, A0A7K0EV31)
  L-methionine + ATP + H2O = S-adenosyl-L-methionine + phosphate + diphosphate [RHEA:21080]

Pathway: S-adenosyl-L-methionine biosynthesis (amino-acid biosynthesis) in Larkinella terrae.
